Organism: Blastopirellula retiformator. Proteins placed by automatic annotation (unreviewed entries).

Sub-pathway: L-homocysteine from S-adenosyl-L-homocysteine
Step 1 of 1: adenosylhomocysteinase (EC 3.13.2.1). Genes: ahcY (Enr8_32420, A0A5C5V6S1)
  S-adenosyl-L-homocysteine + H2O = L-homocysteine + adenosine [RHEA:21708]

Pathway: L-homocysteine biosynthesis (amino-acid biosynthesis) in Blastopirellula retiformator.
